Pyridoxal 5'-phosphate biosynthesis in Marinilactibacillus piezotolerans

Class: Cofactor biosynthesis. Proteins placed by automatic annotation (unreviewed entries).

Member: pyridoxal 5'-phosphate synthase (glutamine hydrolyzing) (EC 4.3.3.6). Genes: pdxS (SAMN04488569_105211, A0A1I4APM2)
  aldehydo-D-ribose 5-phosphate + D-glyceraldehyde 3-phosphate + L-glutamine = pyridoxal 5'-phosphate + L-glutamate + phosphate + 3 H2O + H(+) [RHEA:31507]
Member: pyridoxal 5'-phosphate synthase (glutamine hydrolyzing) (EC 4.3.3.6); glutaminase (EC 3.5.1.2). Genes: pdxT (SAMN04488569_105210, A0A1I4APJ4)
  aldehydo-D-ribose 5-phosphate + D-glyceraldehyde 3-phosphate + L-glutamine = pyridoxal 5'-phosphate + L-glutamate + phosphate + 3 H2O + H(+) [RHEA:31507]
  L-glutamine + H2O = L-glutamate + NH4(+) [RHEA:15889]
